Phosphatidylglycerol biosynthesis in Acidaminobacter hydrogenoformans DSM 2784

Class: Phospholipid metabolism. Proteins placed by automatic annotation (unreviewed entries).

Sub-pathway: phosphatidylglycerol from CDP-diacylglycerol
Step 1 of 2: CDP-diacylglycerol--glycerol-3-phosphate 1-phosphatidyltransferase (EC 2.7.8.5). Genes: SAMN03080599_00425 (A0A1G5RRV0), SAMN03080599_01012 (A0A1G5RUY1)
  a CDP-1,2-diacyl-sn-glycerol + sn-glycerol 3-phosphate = a 1,2-diacyl-sn-glycero-3-phospho-(1'-sn-glycero-3'-phosphate) + CMP + H(+) [RHEA:12593]
